# External stimuli response > pathogen > defense mechanisms > defensin activities > defensin (PDF3)

Organism: Lotus japonicus
Source: MapMan bin assignment (MapMan store resource 543)

Genes assigned to this bin (21):
lotjagi1g1v0129400_lc lotjagi2g1v0080800 lotjagi2g1v0168700_lc lotjagi2g1v0195100 lotjagi4g1v0146700 lotjagi4g1v0168600 lotjagi4g1v0169000 lotjagi4g1v0304000_lc lotjagi5g1v0107200_lc lotjagi6g1v0067600 lotjagi6g1v0219000_lc lotjagi6g1v0219200_lc lotjagi6g1v0234600 lotjagi6g1v0237600_lc lotjagi6g1v0238000 lotjagi6g1v0238900_lc lotjagi6g1v0239000 lotjagi6g1v0239100 lotjagi6g1v0239300 lotjagi6g1v0239400 lotjagi6g1v0240000

Identifier: 26.9.3.2.3
Parent bin: External stimuli response > pathogen > defense mechanisms > defensin activities
